Glycolysis / Gluconeogenesis in Magnetovibrio blakemorei MV 1
Subsystem of EMBL GEMs Magnetovibrio blakemorei MV 1, a genome-scale metabolic model of Magnetovibrio blakemorei MV 1. It holds 20 reactions and 25 genes.
The model file names no subsystems; reactions are grouped by the subsystem or pathway that their identifiers have in BiGG, VMH, KEGG or MetaCyc, so a group may be only a fragment of its pathway.

1. Enolase, EC 4.2.1.11
   D-Glycerate 2-phosphate <=> H2O + Phosphoenolpyruvate  (cytosol)
   Genes: WP_069956540.1

2. Pyruvate kinase, EC 2.7.1.40
   ADP + H+ + Phosphoenolpyruvate => ATP + Pyruvate  (cytosol)
   Genes: WP_069957185.1 or WP_069957208.1

3. Pyruvate-ferredoxin oxidoreductase, EC 1.2.7.1, 1.2.7.11
   CoA + Pyruvate + 2 Oxidized ferredoxin => Acetyl-CoA + CO2 + H+ + 2 Reduced ferredoxin  (cytosol)
   Genes: WP_084004852.1

4. Phosphoenolpyruvate synthase, EC 2.7.9.2
   ATP + H2O + Pyruvate => AMP + 2 H+ + Phosphoenolpyruvate + Phosphate  (cytosol)
   Genes: WP_069956450.1

5. Fructose-bisphosphate aldolase, EC 4.1.2.13
   D-Fructose 1,6-bisphosphate <=> Dihydroxyacetone phosphate + Glyceraldehyde 3-phosphate  (cytosol)
   Genes: WP_069958104.1

6. Triose-phosphate isomerase, EC 5.3.1.1
   Dihydroxyacetone phosphate <=> Glyceraldehyde 3-phosphate  (cytosol)
   Genes: WP_069956536.1 or WP_069956649.1

7. Glyceraldehyde-3-phosphate dehydrogenase, EC 1.2.1.59
   Glyceraldehyde 3-phosphate + NAD+ + Phosphate <=> 3-Phospho-D-glyceroyl phosphate + H+ + NADH  (cytosol)
   Genes: WP_069957037.1 or WP_069958274.1

8. Glyceraldehyde-3-phosphate dehydrogenase (NAD(P)+) (phosphorylating), EC 1.2.1.59
   3-Phospho-D-glyceroyl phosphate + H+ + NADPH => Glyceraldehyde 3-phosphate + NADP+ + Phosphate  (cytosol)
   Genes: WP_069958274.1

9. Phosphoglycerate kinase, EC 2.7.2.3
   3-Phospho-D-glycerate + ATP <=> 3-Phospho-D-glyceroyl phosphate + ADP  (cytosol)
   Genes: WP_069956649.1

10. Fructose-bisphosphatase, EC 3.1.3.11
   D-Fructose 1,6-bisphosphate + H2O => D-Fructose 6-phosphate + Phosphate  (cytosol)
   Genes: WP_069958107.1 or WP_084005627.1

11. Glucose-6-phosphate isomerase, EC 5.3.1.9
   D-Glucose 6-phosphate <=> D-Fructose 6-phosphate  (cytosol)
   Genes: WP_069958419.1

12. Hexokinase (D-glucose:ATP), EC 2.7.1.2
   ATP + D-Glucose => ADP + D-Glucose 6-phosphate + H+  (cytosol)
   Genes: WP_084005536.1

13. PEPCK re, EC 4.1.1.32
   GTP + Oxaloacetate => CO2 + GDP + Phosphoenolpyruvate  (cytosol)
   Genes: WP_069956763.1

14. Phosphoglycerate mutase, EC 5.4.2.12
   D-Glycerate 2-phosphate <=> 3-Phospho-D-glycerate  (cytosol)
   Genes: WP_069958023.1 or WP_084005343.1 or WP_084005651.1

15. 1,4-alpha-glucan branching enzyme (glycogen -> bglycogen), EC 2.4.1.18
   Glycogen => Branching glycogen  (cytosol)
   Genes: WP_069958422.1

16. Glycogen phosphorylase, EC 2.4.1.1
   Branching glycogen + Phosphate => D-Glucose 1-phosphate  (cytosol)
   Genes: WP_069958424.1

17. Glucose-1-phosphate adenylyltransferase, EC 2.7.7.27
   ATP + D-Glucose 1-phosphate + H+ => ADPglucose + Diphosphate  (cytosol)
   Genes: WP_069957430.1 or WP_069958426.1

18. Glycogen synthase (ADPGlc), EC 2.4.1.21
   ADPglucose => ADP + Glycogen + H+  (cytosol)
   Genes: WP_069958425.1 or WP_069959024.1

19. Glycogen phosphorylase
   Glycogen + Phosphate => D-Glucose 1-phosphate  (cytosol)
   Genes: WP_069958422.1 or WP_069958424.1

20. Glycogen debranching enzyme (bglycogen -> glycogen), EC 2.4.1.18
   Branching glycogen => Glycogen  (cytosol)
   Genes: WP_084005435.1